Organism: Trochodendron aralioides
Source: MapMan bin assignment (PLAZA 5.0)

Genes assigned to this bin (2):
- TAR627G0156
- TAR629G0996

MapMan bin: Solute transport > primary active transport > V-type ATPase complex > assembly factor (VMA21)
Identifier: 24.1.1.3
Parent bin: Solute transport > primary active transport > V-type ATPase complex
